# Cdc42
Organism: Mus musculus (translated from human by orthology)
Modification: phosphorylation
Evidence: text mining, prediction, high-throughput screens or automatic expansion of pathway diagrams; not curated as such by hand; the effect may be indirect
Protein name: Cell division control protein 42 homolog

Proteins and sites reported downstream:
Add1: Thr445 [REACH; PMID 10209029]
Htr6: Ser352 [REACH; PMID 28502042]
Map2k3: Ser218 [NCI-PID; PMID 11704645, 14724572]; Thr222 [NCI-PID; PMID 11704645, 14724572]
Map3k11: Thr278 [NCI-PID; PMID 16253996, 8910292]; Ser282 [NCI-PID; PMID 16253996, 8910292]
Mapk10: Thr221 [NCI-PID; PMID 18426980]; Tyr223 [NCI-PID; PMID 18426980]
Mapk8: Thr183 [NCI-PID; PMID 10930450, 12213839, 18426980]; Tyr185 [NCI-PID; PMID 10930450, 12213839, 18426980]
Mapk9: Thr183 [NCI-PID; PMID 18426980]; Tyr185 [NCI-PID; PMID 18426980]
Pak1: Ser199 [NCI-PID; PMID 15788770, 19628037]; Ser204 [NCI-PID; PMID 15788770, 19628037]; Thr423 [REACH; PMID 19812368]
Pak2: Ser192 [NCI-PID; PMID 19628037]; Ser197 [NCI-PID; PMID 19628037]
Ptk2: Tyr397 [REACH; PMID 19595712]; Tyr428 [REACH; PMID 19595712]
Stat3: Tyr704 [REACH; PMID 15705584, 32915198]; Tyr705 [REACH; PMID 15705584, 32915198]; Ser727 [REACH; PMID 32915198]
Was: Tyr293 [REACH, Sparser; PMID 12769846, 25758716]
Wwox: Tyr33 [REACH; PMID 24520212]; Tyr287 [REACH; PMID 24520212]